Organism: Letharia lupina. Proteins placed by automatic annotation (unreviewed entries).

Sub-pathway: 5-amino-1-(5-phospho-D-ribosyl)imidazole from N(2)-formyl-N(1)-(5-phospho-D-ribosyl)glycinamide
Step 1 of 2: phosphoribosylformylglycinamidine synthase (EC 6.3.5.3). Genes: HO133_009520 (A0A8H6CLD5)
  N(2)-formyl-N(1)-(5-phospho-beta-D-ribosyl)glycinamide + L-glutamine + ATP + H2O = 2-formamido-N(1)-(5-O-phospho-beta-D-ribosyl)acetamidine + L-glutamate + ADP + phosphate + H(+) [RHEA:17129]
Step 2 of 2: phosphoribosylformylglycinamidine cyclo-ligase (EC 6.3.3.1); phosphoribosylamine--glycine ligase (EC 6.3.4.13). Genes: HO133_010891 (A0A8H6FDX6)
  2-formamido-N(1)-(5-O-phospho-beta-D-ribosyl)acetamidine + ATP = 5-amino-1-(5-phospho-beta-D-ribosyl)imidazole + ADP + phosphate + H(+) [RHEA:23032]
  5-phospho-beta-D-ribosylamine + glycine + ATP = N(1)-(5-phospho-beta-D-ribosyl)glycinamide + ADP + phosphate + H(+) [RHEA:17453]

Sub-pathway: 5-amino-1-(5-phospho-D-ribosyl)imidazole-4-carboxylate from 5-amino-1-(5-phospho-D-ribosyl)imidazole (carboxylase route)
Step 1 of 1: phosphoribosylaminoimidazole carboxylase (EC 4.1.1.21). Genes: HO133_005698 (A0A8H6C841)
  5-amino-1-(5-phospho-D-ribosyl)imidazole-4-carboxylate + H(+) = 5-amino-1-(5-phospho-beta-D-ribosyl)imidazole + CO2 [RHEA:10792]

Not placed at a step:
Other members. Genes: HO133_006178 (A0A8H6C7A8), HO133_003651 (A0A8H6CAT8), HO133_002775 (A0A8H6CD77), HO133_009725 (A0A8H6FFA5)

Pathway: IMP biosynthesis via de novo pathway (purine metabolism) in Letharia lupina.
